One subsystem of phaeogem Laminaria digitata MALE, a genome-scale metabolic model of Laminaria digitata: 4 reactions and 32 genes.

1. 2-octaprenyl-3-methyl-5-hydroxy-6-methoxy-1,4-benzoquinone methyltransferase
   S-adenosyl-L-methionine + 3-demethylubiquinol-9 => H+ + ubiquinol-9 + S-adenosyl-L-homocysteine  (cytosol)
   Genes: (L_digitata_M_contig20603_2_1 and L_digitata_M_contig20603_2_2) or (L_digitata_M_contig20603_2_1) or (L_digitata_M_contig108153_1_1 and L_digitata_M_contig93393_2_1 and L_digitata_M_contig153470_1_1) or (L_digitata_M_contig20603_2_2) or (L_digitata_M_contig3193_1_2)

2. solanesyl-diphosphate:4-hydroxybenzoate nonaprenyltransferase
   all-trans-nonaprenyl diphosphate + 4-Hydroxybenzoate => 4-hydroxy-3-nonaprenylbenzoate + diphosphate  (cytosol)
   Genes: (L_digitata_M_contig7171_5_1) or (L_digitata_M_contig3261_3_1) or (L_digitata_M_contig3261_1_1) or (L_digitata_M_contig135058_1_1 and L_digitata_M_contig86773_1_1 and L_digitata_M_contig87852_1_1) or (L_digitata_M_contig135058_1_1) or (L_digitata_M_contig135058_1_1 and L_digitata_M_contig86773_1_1 and L_digitata_M_contig7171_5_1 and L_digitata_M_contig87852_1_1) or (L_digitata_M_contig32345_1_1)

3. RXN-9242
   S-adenosyl-L-methionine + 2-methoxy-6-all trans-nonaprenyl-1,4-benzoquinol => H+ + 6-methoxy-3-methyl-2-all-trans-nonaprenyl-1,4-benzoquinol + S-adenosyl-L-homocysteine  (cytosol)
   Genes: (L_digitata_M_contig4591_1_2) or (L_digitata_M_contig37014_1_1) or (L_digitata_M_contig126757_2_1 and L_digitata_M_contig37014_1_1) or (L_digitata_M_contig1698_2_1 and L_digitata_M_contig5465_2_2) or (L_digitata_M_contig126757_2_1) or (L_digitata_M_contig15830_1_1) or (L_digitata_M_contig31629_2_1 and L_digitata_M_contig59043_1_1 and L_digitata_M_contig10872_1_1) or (L_digitata_M_contig36679_1_1) or (L_digitata_M_contig232_3_1) or (L_digitata_M_contig10121_4_1) or (L_digitata_M_contig32930_1_1) or (L_digitata_M_contig10872_1_1) or (L_digitata_M_contig10253_1_1) or (L_digitata_M_contig131816_1_1) or (L_digitata_M_contig4591_1_2 and L_digitata_M_contig27961_1_1) or (L_digitata_M_contig107176_1_1) or (L_digitata_M_contig137147_1_1)

4. nonaprenyldihydroxybenzoate methyltransferase
   S-adenosyl-L-methionine + 3,4-dihydroxy-5-all-trans-nonaprenylbenzoate => H+ + 3-methoxy-4-hydroxy-5-all-trans-nonaprenylbenzoate + S-adenosyl-L-homocysteine  (cytosol)
   Genes: (L_digitata_M_contig20603_2_1) or (L_digitata_M_contig20603_2_1 and L_digitata_M_contig20603_2_2) or (L_digitata_M_contig20603_2_2) or (L_digitata_M_contig71997_1_1) or (L_digitata_M_contig108153_1_1 and L_digitata_M_contig93393_2_1 and L_digitata_M_contig153470_1_1)

Genes: L_digitata_M_contig20603_2_1, L_digitata_M_contig20603_2_2, L_digitata_M_contig108153_1_1, L_digitata_M_contig93393_2_1, L_digitata_M_contig153470_1_1, L_digitata_M_contig3193_1_2, L_digitata_M_contig7171_5_1, L_digitata_M_contig3261_3_1, L_digitata_M_contig3261_1_1, L_digitata_M_contig135058_1_1, L_digitata_M_contig86773_1_1, L_digitata_M_contig87852_1_1, L_digitata_M_contig32345_1_1, L_digitata_M_contig4591_1_2, L_digitata_M_contig37014_1_1, L_digitata_M_contig126757_2_1, L_digitata_M_contig1698_2_1, L_digitata_M_contig5465_2_2, L_digitata_M_contig15830_1_1, L_digitata_M_contig31629_2_1, L_digitata_M_contig59043_1_1, L_digitata_M_contig10872_1_1, L_digitata_M_contig36679_1_1, L_digitata_M_contig232_3_1, L_digitata_M_contig10121_4_1, L_digitata_M_contig32930_1_1, L_digitata_M_contig10253_1_1, L_digitata_M_contig131816_1_1, L_digitata_M_contig27961_1_1, L_digitata_M_contig107176_1_1, L_digitata_M_contig137147_1_1, L_digitata_M_contig71997_1_1

Subsystem: ubiquinol-9 biosynthesis (eukaryotic)